Cell cycle organisation > mitosis and meiosis > metaphase to anaphase transition > Anaphase-Promoting Complex/Cyclosome (APC/C)-dependent ubiquitination > activator protein (FZR)
Magnolia biondii, MapMan bin assignment (PLAZA 5.0)

Identifier: 13.3.3.1.3
Parent bin: Cell cycle organisation > mitosis and meiosis > metaphase to anaphase transition > Anaphase-Promoting Complex/Cyclosome (APC/C)-dependent ubiquitination

Genes assigned to this bin (1):
- MBI11_g43875_MAGBIO
